EMBL GEMs Thermoanaerobacter cellulolyticus NA10: Vitamins and Cofactor Biosynthesis
Organism: Thermoanaerobacter cellulolyticus NA10
3 reactions and 3 genes.
The model file names no subsystems; reactions are grouped by the subsystem or pathway that their identifiers have in BiGG, VMH, KEGG or MetaCyc, so a group may be only a fragment of its pathway.

1. 2C-methyl-D-erythritol 2,4 cyclodiphosphate dehydratase (MECDPDH4)
   2-C-methyl-D-erythritol 2,4-cyclodiphosphate + H+ + Ferredoxin (reduced form 4:2) -> 1-hydroxy-2-methyl-2-(E)-butenyl 4-diphosphate + H2O + Ferredoxin (oxidized form 4:2)  (cytosol)
   Genes: WP_083943506.1

2. 5,10-methylenetetrahydrofolate reductase (FADH2) (MTHFR), EC 1.7.99.5
   FADH2 + H+ + 5,10-Methylenetetrahydrofolate -> 5-Methyltetrahydrofolate + FAD  (cytosol)
   Genes: WP_083943525.1

3. Phosphopantothenate-cysteine ligase (PPNCL), EC 6.3.2.5
   D-4'-Phosphopantothenate + CTP + L-Cysteine -> N-((R)-4-Phosphopantothenoyl)-L-cysteine + CDP + H+ + Phosphate  (cytosol)
   Genes: WP_045164885.1